Metabolic network seed_Seed85962_1 of Helicobacter pylori (strain ATCC 700392 / 26695) (Campylobacter pylori): one group of reactions.

- O-Phospho-4-hydroxy-L-threonine:2-oxoglutarate aminotransferase (rxn03445): 2-oxoglutarate + 4-(phosphooxy)-L-threonine <=> (R)-3-hydroxy-2-oxo-4-phosphooxybutanoate + L-glutamate [cytoplasm]. Genes: peg.728
- N-Succinyl-L-2,6-diaminoheptanedioate:2-oxoglutarate amino-transferase (rxn03087): 2-oxoglutarate + N-succinyl-(2S,6S)-2,6-diaminopimelate <=> (S)-2-succinylamino-6-oxoheptanedioate + L-glutamate [cytoplasm]. Genes: peg.616
- pyridoxine 5'-phosphate synthase (rxn04070): 3-amino-2-oxopropyl phosphate + 1-deoxy-D-xylulose 5-phosphate => H(+) + pyridoxine 5'-phosphate + phosphate + 2 H2O [cytoplasm]. Genes: peg.1568
- L-Phenylalanine:2-oxoglutarate aminotransferase (rxn00493): 2-oxoglutarate + L-phenylalanine <=> 3-phenylpyruvate + L-glutamate [cytoplasm]
- L-glutamine:D-fructose-6-phosphate isomerase (deaminating) (rxn00555): beta-D-fructose 6-phosphate + L-glutamine <=> alpha-D-glucosamine 6-phosphate + L-glutamate [cytoplasm]. Genes: peg.1518
- S-Adenosyl-L-methionine:8-amino-7-oxononanoate aminotransferase (rxn02312): (7R,8S)-7,8-diammoniononanoate + S-adenosyl-4-methylsulfanyl-2-oxobutanoate <=> S-adenosyl-L-methionine + (8S)-8-amino-7-oxononanoate [cytoplasm]. Genes: peg.964
- 3-Phosphoserine:2-oxoglutarate aminotransferase (rxn02914): O-phospho-L-serine + 2-oxoglutarate <=> 3-phosphooxypyruvate + L-glutamate [cytoplasm]. Genes: peg.728
- L-Isoleucine:2-oxoglutarate aminotransferase (rxn01575): (S)-3-methyl-2-oxopentanoate + L-glutamate <=> L-isoleucine + 2-oxoglutarate [cytoplasm]. Genes: peg.1455
- L-Leucine:2-oxoglutarate aminotransferase (rxn00806): L-leucine + 2-oxoglutarate <=> 4-methyl-2-oxopentanoate + L-glutamate [cytoplasm]. Genes: peg.1455
- chorismate:L-glutamine aminotransferase (rxn01257): 4-amino-4-deoxychorismate + L-glutamate <=> chorismate + L-glutamine [cytoplasm]. Genes: peg.1269 or peg.289
- L-Valine:2-oxoglutarate aminotransferase (rxn00903): L-valine + 2-oxoglutarate <=> 3-methyl-2-oxobutanoate + L-glutamate [cytoplasm]. Genes: peg.1455

Group: Transferases: transferring nitrogenous groups (EC 2.6)
